Organism: Avicennia marina
Source: MapMan bin assignment (PLAZA 5.0)

Genes assigned to this bin (1):
- MSTRG.2860

MapMan bin: RNA processing > mRNA silencing > miRNA pathway > miRNA nuclease (SDN1)
Identifier: 16.9.2.6
Parent bin: RNA processing > mRNA silencing > miRNA pathway
